Organism: Aspergillus neoniger CBS 115656. Proteins placed by automatic annotation (unreviewed entries).

Sub-pathway: myo-inositol from D-glucose 6-phosphate
Step 1 of 2: inositol-3-phosphate synthase (EC 5.5.1.4). Genes: BO87DRAFT_309361 (A0A318YNI0)
  D-glucose 6-phosphate = 1D-myo-inositol 3-phosphate [RHEA:10716]
Step 2 of 2: inositol-phosphate phosphatase (EC 3.1.3.25). Genes: BO87DRAFT_400424 (A0A318YCI6), BO87DRAFT_379739 (A0A318YDZ9)
  a myo-inositol phosphate + H2O = myo-inositol + phosphate [RHEA:24056]

Pathway: myo-inositol biosynthesis (polyol metabolism) in Aspergillus neoniger CBS 115656.
